A KEGG organism pathway
Organism: Nakamurella sp. PAMC28650 (Prokaryotes > Bacteria > Actinomycetota > Nakamurella)
Derived from the reference map by orthology, which does not show that the pathway is active here.

[Reactions]
  dTDP-glucose => dTDP-4-oxo-6-deoxy-D-glucose. dTDP-glucose <=> dTDP-4-oxo-6-deoxy-D-glucose + H2O (R06513, EC 4.2.1.46). Catalysed by dTDP-glucose 4,6-dehydratase: rfbB (H7F38_11245).

Name of this pathway: Biosynthesis of vancomycin group antibiotics - Nakamurella sp. PAMC28650
KEGG pathway naka01055
Class: Metabolism > Metabolism of terpenoids and polyketides
